Phosphonate and phosphinate metabolism - Acetoanaerobium noterae
KEGG pathway anot00440
Organism: Acetoanaerobium noterae (Prokaryotes > Bacteria > Clostridia > Acetoanaerobium)
The steps and any description are KEGG's general ones. This genome's genes are matched to them by orthology.
Only part of this genome's gene assignments is listed here.
Class: Metabolism > Metabolism of other amino acids

Reactions
* alpha-D-Ribose 1-methylphosphonate 5-triphosphate => alpha-D-Ribose 1-methylphosphonate 5-phosphate. alpha-D-Ribose 1-methylphosphonate 5-triphosphate + H2O <=> alpha-D-Ribose 1-methylphosphonate 5-phosphate + Diphosphate (R10186, EC 3.6.1.63). Catalysed by alpha-D-ribose 1-methylphosphonate 5-triphosphate diphosphatase: phnM (ANDSL2_02770).
